Tetrahydrofolate interconversion in Steroidobacter denitrificans

Class: One-carbon metabolism. Proteins placed by automatic annotation (unreviewed entries).

Member: glycine hydroxymethyltransferase (EC 2.1.2.1). Genes: glyA (ACG33_10510, A0A127FAS3)
  (6R)-5,10-methylene-5,6,7,8-tetrahydrofolate + glycine + H2O = (6S)-5,6,7,8-tetrahydrofolate + L-serine [RHEA:15481]
Member: methylenetetrahydrofolate reductase (NADH) (EC 1.5.1.54); methylenetetrahydrofolate reductase [NAD(P)H] (EC 1.5.1.20). Genes: ACG33_06415 (A0A127FAW6)
  (6S)-5-methyl-5,6,7,8-tetrahydrofolate + NAD(+) = (6R)-5,10-methylene-5,6,7,8-tetrahydrofolate + NADH + H(+) [RHEA:19821]
Member: methylenetetrahydrofolate dehydrogenase (NADP(+)) (EC 1.5.1.5); methenyltetrahydrofolate cyclohydrolase (EC 3.5.4.9). Genes: folD (ACG33_01895, A0A127F8J4)
  (6R)-5,10-methylene-5,6,7,8-tetrahydrofolate + NADP(+) = (6R)-5,10-methenyltetrahydrofolate + NADPH [RHEA:22812]
  (6R)-5,10-methenyltetrahydrofolate + H2O = (6R)-10-formyltetrahydrofolate + H(+) [RHEA:23700]
